A KEGG organism pathway
Organism: Haemophilus aegyptius (Prokaryotes > Bacteria > other Gammaproteobacteria > Haemophilus)
Derived from the reference map by orthology, which does not show that the pathway is active here.

Genes:
* secD (NCTC8502_00989): preprotein translocase subunit SecD [K03072]
* secF (NCTC8502_00990): SecYEG protein translocase auxillary subunit [K03074]
* secE (NCTC8502_00498): preprotein translocase membrane subunit [K03073]
* secG (NCTC8502_00693): preprotein translocase membrane subunit [K03075]
* secY (NCTC8502_00207): preprotein translocase membrane subunit [K03076]
* yajC (NCTC8502_00988): SecYEG protein translocase auxillary subunit [K03210]
* yidC (NCTC8502_02061): insertase [K03217]
* secA (NCTC8502_00093): preprotein translocase subunit, ATPase [K03070; EC 7.4.2.8]
* ftsY (NCTC8502_00232): cell division protein FtsY [K03110]
* secB (NCTC8502_00314): protein export chaperone [K03071]
* ffh (NCTC8502_01138): Signal Recognition Particle (SRP) component with 4.5S RNA (ffs) [K03106; EC 3.6.5.4]
* tatA (NCTC8502_01053): TatABCE protein translocation system subunit [K03116]
* tatB (NCTC8502_01052): sec-independent translocase [K03117]
* tatC (NCTC8502_01051): Sec-independent protein translocase protein TatC [K03118]
* caaA3_2 (NCTC8502_01575): trimeric autotransporter adhesin [K12341]

The pathway described above: Bacterial secretion system - Haemophilus aegyptius
KEGG pathway haeg03070
Class: Environmental Information Processing > Membrane transport

Gram-negative bacteria secrete a wide range of proteins whose functions include biogenesis of organelles, such as pilli and flagella, nutrient acquisition, virulence, and efflux of drugs and other toxins. Six distinct secretion systems have been shown to mediate protein export through the inner and outer membranes of Gram-negative bacteria. These pathways are highly conserved throughout the Gram-negative bacterial species. In Gram-positive bacteria, secreted proteins are commonly translocated across the single membrane by the Sec pathway or the two-arginine (Tat) pathway.
